Organism: Crossiella cryophila. Proteins placed by automatic annotation (unreviewed entries).

Sub-pathway: D-glyceraldehyde 3-phosphate and beta-D-fructose 6-phosphate from D-ribose 5-phosphate and D-xylulose 5-phosphate (non-oxidative stage)
Step 2 of 3: transaldolase (EC 2.2.1.2). Genes: tal (HNR67_003827, A0A7W7FWA3)
  D-sedoheptulose 7-phosphate + D-glyceraldehyde 3-phosphate = D-erythrose 4-phosphate + beta-D-fructose 6-phosphate [RHEA:17053]

Sub-pathway: D-ribulose 5-phosphate from D-glucose 6-phosphate (oxidative stage)
Step 1 of 3: glucose-6-phosphate dehydrogenase (NADP(+)) (EC 1.1.1.49); glucose-6-phosphate dehydrogenase [NAD(P)(+)] (EC 1.1.1.363). Genes: zwf (HNR67_003829, A0A7W7CAS5)
  D-glucose 6-phosphate + NADP(+) = 6-phospho-D-glucono-1,5-lactone + NADPH + H(+) [RHEA:15841]
Step 2 of 3: 6-phosphogluconolactonase (EC 3.1.1.31). Genes: pgl (HNR67_003815, A0A7W7CAQ5)
  6-phospho-D-glucono-1,5-lactone + H2O = 6-phospho-D-gluconate + H(+) [RHEA:12556]
Step 3 of 3: phosphogluconate dehydrogenase (NADP(+)-dependent, decarboxylating) (EC 1.1.1.44). Genes: HNR67_007602 (A0A7W7CL61)
  6-phospho-D-gluconate + NADP(+) = D-ribulose 5-phosphate + CO2 + NADPH [RHEA:10116]

Pathway: pentose phosphate pathway (carbohydrate degradation) in Crossiella cryophila.
